ecModel (Yeast-Species-GEMs, ec_Saccharomyces_eubayanus_GEM): genome-scale metabolic model of Saccharomyces eubayanus
The Consensus Genome-Scale Metabolic Model of Yeast

The model has 6635 reactions, 3240 metabolites and 1013 genes. Metabolites by compartment: cytoplasm 1250, mitochondrion 338, endoplasmic reticulum membrane 270, extracellular 261, cell envelope 177, lipid particle 149, mitochondrial membrane 145, endoplasmic reticulum 144, peroxisome 127, Golgi membrane 95, nucleus 88, vacuolar membrane 78, Golgi 61, vacuole 57.

Subsystems (reactions, genes):
- Reactions with no subsystem: 3516, 650
- Glycerophospholipid metabolism: 910, 41
- Biosynthesis of secondary metabolites: 846, 267
- Exchange and demand reactions: 494, 0
- Biosynthesis of antibiotics: 493, 199
- Glycerolipid metabolism: 471, 26
- Biosynthesis of amino acids: 270, 107
- Carbon metabolism: 242, 95
- Phosphatidylinositol signaling system: 207, 17
- Inositol phosphate metabolism: 178, 17
- 2-Oxocarboxylic acid metabolism: 146, 35
- Fatty acid degradation: 137, 18
- Gluconeogenesis: 133, 50
- Glycolysis: 133, 50
- Steroid biosynthesis: 133, 26
- Fatty acid metabolism: 125, 21
- Peroxisome: 125, 22
- Purine metabolism: 120, 52
- Cysteine and methionine metabolism: 97, 37
- Pyrimidine metabolism: 91, 30
- Valine, leucine and isoleucine degradation: 87, 18
- Sphingolipid metabolism: 82, 15
- Citrate cycle (TCA cycle): 78, 32
- Glyoxylate and dicarboxylate metabolism: 76, 29
- Pyruvate metabolism: 72, 44
- Biosynthesis of unsaturated fatty acids: 71, 9
- Glycine, serine and threonine metabolism: 67, 36
- Tyrosine metabolism: 64, 18
- Valine, leucine and isoleucine biosynthesis: 62, 11
- Fatty acid biosynthesis: 60, 12
- Pantothenate and CoA biosynthesis: 59, 18
- Glutathione metabolism: 54, 25
- Amino sugar and nucleotide sugar metabolism: 51, 28
- Starch and sucrose metabolism: 50, 34
- One carbon pool by folate: 46, 17
- Terpenoid backbone biosynthesis: 44, 14
- Alanine, aspartate and glutamate metabolism: 43, 26
- Pentose phosphate pathway: 43, 22
- Phenylalanine, tyrosine and tryptophan biosynthesis: 42, 18
- Nicotinate and nicotinamide metabolism: 41, 23
- Arginine and proline metabolism: 39, 18
- Fructose and mannose metabolism: 39, 19
- Galactose metabolism: 38, 20
- MAPK signaling pathway - yeast: 38, 13
- Arginine biosynthesis: 36, 17
- Propanoate metabolism: 35, 23
- Tryptophan metabolism: 34, 21
- Aminoacyl-tRNA biosynthesis: 34, 35
- Fatty acid elongation: 33, 6
- Phenylalanine metabolism: 30, 13
- Oxidative phosphorylation: 29, 55
- Lysine biosynthesis: 26, 14
- Endocytosis: 24, 2
- Autophagy - yeast: 23, 9
- Pentose and glucuronate interconversions: 21, 13
- Sulfur metabolism: 20, 38
- Lysine degradation: 19, 13
- beta-Alanine metabolism: 18, 15
- Histidine metabolism: 18, 11
- Phosphonate and phosphinate metabolism: 18, 4
- Butanoate metabolism: 17, 8
- Folate biosynthesis: 17, 9
- Mitophagy - yeast: 16, 1
- AGE-RAGE signaling pathway in diabetic complications: 16, 1
- Riboflavin metabolism: 14, 12
- Selenocompound metabolism: 14, 13
- Biotin metabolism: 14, 10
- Ubiquinone and other terpenoid-quinone biosynthesis: 13, 9
- Porphyrin and chlorophyll metabolism: 13, 12
- Glycosylphosphatidylinositol (GPI)-anchor biosynthesis: 12, 8
- Thiamine metabolism: 11, 8
- Longevity regulating pathway - multiple species: 10, 9
- Phagosome: 10, 12
- ABC transporters: 10, 2
- RNA degradation: 8, 3
- C5-Branched dibasic acid metabolism: 7, 3
- Synthesis and degradation of ketone bodies: 6, 2
- Meiosis - yeast: 5, 19
- Vitamin B6 metabolism: 4, 4
- Nitrogen metabolism: 4, 4
- Monobactam biosynthesis: 3, 3
- N-Glycan biosynthesis: 3, 3
- Taurine and hypotaurine metabolism: 3, 3
- Sesquiterpenoid and triterpenoid biosynthesis: 3, 2
- Sulfur relay system: 3, 3
- Atrazine degradation: 2, 1
- Various types of N-glycan biosynthesis: 2, 9
- Other types of O-glycan biosynthesis: 2, 14
- Carbapenem biosynthesis: 2, 3
- Cell cycle - yeast: 1, 3
- Mannose type O-glycan biosynthesis: 1, 6

Biomass reaction biomass pseudoreaction: 55.3 ATP + 55.3 H2O + lipid + protein + carbohydrate + RNA + DNA + cofactor + ion => 55.3 ADP + biomass + 55.3 H+ + 55.3 phosphate